Organism: Kocuria turfanensis. Proteins placed by automatic annotation (unreviewed entries).

Member: tRNA-guanosine(34) preQ1 transglycosylase (EC 2.4.2.29). Genes: tgt (KTU01_06850, A0A512IA36)
  7-aminomethyl-7-carbaguanine + guanosine(34) in tRNA = 7-aminomethyl-7-carbaguanosine(34) in tRNA + guanine [RHEA:24104]

Pathway: tRNA-queuosine biosynthesis (trna modification) in Kocuria turfanensis.
